Organism: Echeneis naucrates. Proteins placed by automatic annotation (unreviewed entries).

Sub-pathway: glutaryl-CoA from L-lysine
Step 1 of 6: saccharopine dehydrogenase (NADP(+), L-lysine-forming) (EC 1.5.1.8); saccharopine dehydrogenase (NAD(+), L-glutamate-forming) (EC 1.5.1.9). Genes: aass (A0A665TQ18)
  L-saccharopine + NADP(+) + H2O = L-lysine + 2-oxoglutarate + NADPH + H(+) [RHEA:19373]
  L-saccharopine + NAD(+) + H2O = (S)-2-amino-6-oxohexanoate + L-glutamate + NADH + H(+) [RHEA:24520]
Step 1 of 6: saccharopine dehydrogenase (NAD(+), L-glutamate-forming) (EC 1.5.1.9); saccharopine dehydrogenase (NADP(+), L-lysine-forming) (EC 1.5.1.8). Genes: aass (A0A665TRV4)
  L-saccharopine + NAD(+) + H2O = (S)-2-amino-6-oxohexanoate + L-glutamate + NADH + H(+) [RHEA:24520]
  L-saccharopine + NADP(+) + H2O = L-lysine + 2-oxoglutarate + NADPH + H(+) [RHEA:19373]

Not placed at a step:
Other members. Genes: aass (A0A665TID2), LOC115037781 (A0A665UMN1), dlst (A0A665WB68)

Pathway: L-lysine degradation via saccharopine pathway (amino-acid degradation) in Echeneis naucrates.
